Thiamine diphosphate biosynthesis in Chitinibacter bivalviorum

Class: Cofactor biosynthesis. Proteins placed by automatic annotation (unreviewed entries).

Sub-pathway: 4-methyl-5-(2-phosphoethyl)-thiazole from 5-(2-hydroxyethyl)-4-methylthiazole
Step 1 of 1: hydroxyethylthiazole kinase (EC 2.7.1.50). Genes: thiM (HQ393_06545, A0A7H9BH52)
  5-(2-hydroxyethyl)-4-methylthiazole + ATP = 4-methyl-5-(2-phosphooxyethyl)-thiazole + ADP + H(+) [RHEA:24212]

Sub-pathway: thiamine phosphate from 4-amino-2-methyl-5-diphosphomethylpyrimidine and 4-methyl-5-(2-phosphoethyl)-thiazole
Step 1 of 1: thiamine phosphate synthase (EC 2.5.1.3). Genes: thiE (HQ393_06540, A0A7H9BP65)
  2-[(2R,5Z)-2-carboxy-4-methylthiazol-5(2H)-ylidene]ethyl phosphate + 4-amino-2-methyl-5-(diphosphooxymethyl)pyrimidine + 2 H(+) = thiamine phosphate + CO2 + diphosphate [RHEA:47844]
  4-methyl-5-(2-phosphooxyethyl)-thiazole + 4-amino-2-methyl-5-(diphosphooxymethyl)pyrimidine + H(+) = thiamine phosphate + diphosphate [RHEA:22328]
  2-(2-carboxy-4-methylthiazol-5-yl)ethyl phosphate + 4-amino-2-methyl-5-(diphosphooxymethyl)pyrimidine + 2 H(+) = thiamine phosphate + CO2 + diphosphate [RHEA:47848]

Sub-pathway: thiamine diphosphate from thiamine phosphate
Step 1 of 1: thiamine-phosphate kinase (EC 2.7.4.16). Genes: thiL (HQ393_04690, A0A7H9BGE0)
  thiamine phosphate + ATP = thiamine diphosphate + ADP [RHEA:15913]

Not placed at a step:
Member: phosphomethylpyrimidine synthase (EC 4.1.99.17). Genes: thiC (HQ393_01370, A0A7H9BFI0)
  5-amino-1-(5-phospho-beta-D-ribosyl)imidazole + S-adenosyl-L-methionine = 4-amino-2-methyl-5-(phosphooxymethyl)pyrimidine + CO + 5'-deoxyadenosine + formate + L-methionine + 3 H(+) [RHEA:24840]
Member: thiazole synthase (EC 2.8.1.10). Genes: thiG (HQ393_00535, A0A7H9BMI0)
  [ThiS sulfur-carrier protein]-C-terminal-Gly-aminoethanethioate + 2-iminoacetate + 1-deoxy-D-xylulose 5-phosphate = [ThiS sulfur-carrier protein]-C-terminal Gly-Gly + 2-[(2R,5Z)-2-carboxy-4-methylthiazol-5(2H)-ylidene]ethyl phosphate + 2 H2O + H(+) [RHEA:26297]
Other members. Genes: thiD (HQ393_06535, A0A7H9BI48), HQ393_13605 (A0A7H9BKJ1)
